# Cytoskeleton organisation > endoplasmic reticulum-cytoskeleton-plasma membrane interface > contact site protein (VAP27)

Organism: Aegilops tauschii
Source: MapMan bin assignment (PLAZA 5.0)

Genes assigned to this bin (20):
AET1Gv21035000, AET7Gv21257700, AET1Gv20006700, AET3Gv21044200, AET3Gv21260500, AET3Gv21206800, AET2Gv20043100, AET5Gv21236100, AET6Gv20642900, AET7Gv20753000, AET6Gv20631300, AET6Gv20621200, AET7Gv20001800, AET2Gv20106200, AET7Gv20752100, AET2Gv20912600, AET2Gv20827400, AET1Gv20428300, AET7Gv21304300, AET7Gv21302800

Identifier: 20.7.1
Parent bin: Cytoskeleton organisation > endoplasmic reticulum-cytoskeleton-plasma membrane interface
